One subsystem of AGORA2 Lachnospiraceae nov ERR1022343, a genome-scale metabolic model of Lachnospiraceae nov ERR1022343, version 2.01: 18 reactions and 5 genes.
Reactions are grouped by the subsystem they have in other AGORA2 strains.

1. Hydrolysis of L-alanyl-L-aspartate, EC 3.4.11.23
   L-alanyl-L-aspartate + H2O ⇌ L-alanine + L-aspartate  (cytoplasm)
   Genes: ERR1022343.contigs.RAST.CDS.2080 or ERR1022343.contigs.RAST.CDS.435 or ERR1022343.contigs.RAST.CDS.3037 or ERR1022343.contigs.RAST.CDS.1424 or ERR1022343.contigs.RAST.CDS.385

2. Hydrolysis of L-alanyl-L-glutamine, EC 3.4.11.23
   L-alanyl-L-glutamine + H2O ⇌ L-alanine + L-glutamine  (cytoplasm)
   Genes: ERR1022343.contigs.RAST.CDS.2080 or ERR1022343.contigs.RAST.CDS.3037 or ERR1022343.contigs.RAST.CDS.435 or ERR1022343.contigs.RAST.CDS.1424 or ERR1022343.contigs.RAST.CDS.385

3. Hydrolysis of L-alanyl-L-glutamate, EC 3.4.11.23
   L-alanyl-L-glutamate + H2O ⇌ L-alanine + L-glutamate  (cytoplasm)
   Genes: ERR1022343.contigs.RAST.CDS.2080 or ERR1022343.contigs.RAST.CDS.435 or ERR1022343.contigs.RAST.CDS.3037 or ERR1022343.contigs.RAST.CDS.1424 or ERR1022343.contigs.RAST.CDS.385

4. Hydrolysis of L-alanylglycine, EC 3.4.11.23
   L-alanylglycine + H2O ⇌ L-alanine + Glycine  (cytoplasm)
   Genes: ERR1022343.contigs.RAST.CDS.2080 or ERR1022343.contigs.RAST.CDS.3037 or ERR1022343.contigs.RAST.CDS.435 or ERR1022343.contigs.RAST.CDS.1424 or ERR1022343.contigs.RAST.CDS.385

5. Hydrolysis of L-alanyl-L-histidine, EC 3.4.11.23
   L-alanyl-L-histidine + H2O ⇌ L-alanine + L-histidine  (cytoplasm)
   Genes: ERR1022343.contigs.RAST.CDS.2080 or ERR1022343.contigs.RAST.CDS.3037 or ERR1022343.contigs.RAST.CDS.435 or ERR1022343.contigs.RAST.CDS.1424 or ERR1022343.contigs.RAST.CDS.385

6. Hydrolysis of L-alanyl-L-leucine, EC 3.4.11.23
   L-alanyl-L-leucine + H2O ⇌ L-alanine + L-leucine  (cytoplasm)
   Genes: ERR1022343.contigs.RAST.CDS.2080 or ERR1022343.contigs.RAST.CDS.3037 or ERR1022343.contigs.RAST.CDS.435 or ERR1022343.contigs.RAST.CDS.1424 or ERR1022343.contigs.RAST.CDS.385

7. Hydrolysis of L-alanyl-L-threonine, EC 3.4.11.23
   L-alanyl-L-threonine + H2O ⇌ L-alanine + L-threonine  (cytoplasm)
   Genes: ERR1022343.contigs.RAST.CDS.2080 or ERR1022343.contigs.RAST.CDS.3037 or ERR1022343.contigs.RAST.CDS.435 or ERR1022343.contigs.RAST.CDS.1424 or ERR1022343.contigs.RAST.CDS.385

8. Hydrolysis of L-methionyl-L-alanine, EC 3.4.11.23
   H2O + L-methionyl-L-alanine ⇌ L-alanine + L-methionine  (cytoplasm)
   Genes: ERR1022343.contigs.RAST.CDS.2080 or ERR1022343.contigs.RAST.CDS.3037 or ERR1022343.contigs.RAST.CDS.435 or ERR1022343.contigs.RAST.CDS.1424 or ERR1022343.contigs.RAST.CDS.385

9. Hydrolysis of Glycyl-L-methionine, EC 3.4.11.23
   Glycyl-L-methionine + H2O ⇌ Glycine + L-methionine  (cytoplasm)
   Genes: ERR1022343.contigs.RAST.CDS.2080 or ERR1022343.contigs.RAST.CDS.3037 or ERR1022343.contigs.RAST.CDS.435 or ERR1022343.contigs.RAST.CDS.1424 or ERR1022343.contigs.RAST.CDS.385

10. Hydrolysis of Glycyl-L-asparagine, EC 3.4.11.23
   Glycyl-L-asparagine + H2O ⇌ L-asparagine + Glycine  (cytoplasm)
   Genes: ERR1022343.contigs.RAST.CDS.2080 or ERR1022343.contigs.RAST.CDS.3037 or ERR1022343.contigs.RAST.CDS.435 or ERR1022343.contigs.RAST.CDS.1424 or ERR1022343.contigs.RAST.CDS.385

11. Hydrolysis of Glycyl-L-aspartate, EC 3.4.11.23
   Glycyl-L-aspartate + H2O ⇌ L-aspartate + Glycine  (cytoplasm)
   Genes: ERR1022343.contigs.RAST.CDS.2080 or ERR1022343.contigs.RAST.CDS.435 or ERR1022343.contigs.RAST.CDS.3037 or ERR1022343.contigs.RAST.CDS.1424 or ERR1022343.contigs.RAST.CDS.385

12. Hydrolysis of Glycyl-L-glutamine, EC 3.4.11.23
   Glycyl-L-glutamine + H2O ⇌ L-glutamine + Glycine  (cytoplasm)
   Genes: ERR1022343.contigs.RAST.CDS.2080 or ERR1022343.contigs.RAST.CDS.3037 or ERR1022343.contigs.RAST.CDS.435 or ERR1022343.contigs.RAST.CDS.1424 or ERR1022343.contigs.RAST.CDS.385

13. Hydrolysis of Glycyl-L-glutamate, EC 3.4.11.23
   Glycyl-L-glutamate + H2O ⇌ L-glutamate + Glycine  (cytoplasm)
   Genes: ERR1022343.contigs.RAST.CDS.2080 or ERR1022343.contigs.RAST.CDS.3037 or ERR1022343.contigs.RAST.CDS.435 or ERR1022343.contigs.RAST.CDS.1424 or ERR1022343.contigs.RAST.CDS.385

14. Hydrolysis of Glycylleucine, EC 3.4.11.2
   Glycylleucine + H2O ⇌ Glycine + L-leucine  (cytoplasm)
   Genes: ERR1022343.contigs.RAST.CDS.2080 or ERR1022343.contigs.RAST.CDS.435 or ERR1022343.contigs.RAST.CDS.3037 or ERR1022343.contigs.RAST.CDS.1424 or ERR1022343.contigs.RAST.CDS.385

15. Hydrolysis of Glycylphenylalanine, EC 3.4.11.2
   Glycylphenylalanine + H2O ⇌ Glycine + L-phenylalanine  (cytoplasm)
   Genes: ERR1022343.contigs.RAST.CDS.2080 or ERR1022343.contigs.RAST.CDS.3037 or ERR1022343.contigs.RAST.CDS.435 or ERR1022343.contigs.RAST.CDS.1424 or ERR1022343.contigs.RAST.CDS.385

16. Hydrolysis of Prolylglycine, EC 3.4.13.18
   Glycylproline + H2O ⇌ Glycine + L-proline  (cytoplasm)
   Genes: ERR1022343.contigs.RAST.CDS.2080 or ERR1022343.contigs.RAST.CDS.3037 or ERR1022343.contigs.RAST.CDS.435 or ERR1022343.contigs.RAST.CDS.1424 or ERR1022343.contigs.RAST.CDS.385

17. Hydrolysis of Glycyl-L-tyrosine, EC 3.4.11.23
   Glycyl-L-tyrosine + H2O ⇌ Glycine + L-tyrosine  (cytoplasm)
   Genes: ERR1022343.contigs.RAST.CDS.2080 or ERR1022343.contigs.RAST.CDS.3037 or ERR1022343.contigs.RAST.CDS.435 or ERR1022343.contigs.RAST.CDS.1424 or ERR1022343.contigs.RAST.CDS.385

18. Gly-Cys aminopeptidase
   Gly-Cys + H2O → L-cysteine + Glycine  (cytoplasm)
   Genes: ERR1022343.contigs.RAST.CDS.2080 or ERR1022343.contigs.RAST.CDS.3037 or ERR1022343.contigs.RAST.CDS.435 or ERR1022343.contigs.RAST.CDS.1424 or ERR1022343.contigs.RAST.CDS.385

Subsystem: Peptide metabolism